Organism: Galactobacter valiniphilus. Proteins placed by automatic annotation (unreviewed entries).

Sub-pathway: (S)-allantoin from urate
Step 1 of 3: factor independent urate hydroxylase (EC 1.7.3.3). Genes: pucL (DWB68_08560, A0A399JCI8)
  urate + O2 + H2O = 5-hydroxyisourate + H2O2 [RHEA:21368]

Pathway: urate degradation (purine metabolism) in Galactobacter valiniphilus.
